3-deoxy-D-manno-octulosonate biosynthesis in Caballeronia sordidicola

Class: Carbohydrate biosynthesis. Proteins placed by automatic annotation (unreviewed entries).

Sub-pathway: 3-deoxy-D-manno-octulosonate from D-ribulose 5-phosphate
Step 2 of 3: 3-deoxy-8-phosphooctulonate synthase (EC 2.5.1.55). Genes: kdsA (AWB64_00355, A0A158EUA7), kdsA (BSU04_41315, A0A226WMZ2), kdsA (PAMC26510_00520, A0A242NAI5)
  D-arabinose 5-phosphate + phosphoenolpyruvate + H2O = 3-deoxy-alpha-D-manno-2-octulosonate-8-phosphate + phosphate [RHEA:14053]
